Adenosylcobalamin biosynthesis in Candidatus Endolissoclinum faulkneri L5

Class: Cofactor biosynthesis. Proteins placed by automatic annotation (unreviewed entries).

Sub-pathway: adenosylcobalamin from cob(II)yrinate a,c-diamide
Step 2 of 7: corrinoid adenosyltransferase (EC 2.5.1.17). Genes: meaD (P856_121, V9TR41)
  2 cob(II)yrinate a,c diamide + reduced [electron-transfer flavoprotein] + 2 ATP = 2 adenosylcob(III)yrinate a,c-diamide + 2 triphosphate + oxidized [electron-transfer flavoprotein] + 3 H(+) [RHEA:11528]
  2 cob(II)alamin + reduced [electron-transfer flavoprotein] + 2 ATP = 2 adenosylcob(III)alamin + 2 triphosphate + oxidized [electron-transfer flavoprotein] + 3 H(+) [RHEA:28671]
